Organism: Arabidopsis thaliana
Source: MapMan bin assignment (PLAZA 5.0)

Genes assigned to this bin (4):
EDD1 AT1G29880 AT1G29870 AT3G44740

MapMan bin: Protein biosynthesis > aminoacyl-tRNA synthetase activities > glycine-tRNA ligase
Identifier: 17.2.9
Parent bin: Protein biosynthesis > aminoacyl-tRNA synthetase activities
